DTTP biosynthesis in Caldisalinibacter kiritimatiensis

Class: Pyrimidine metabolism. Proteins placed by automatic annotation (unreviewed entries).

Member: thymidylate synthase (FAD) (EC 2.1.1.148). Genes: thyX (L21TH_1889, R1CTR5)
  dUMP + (6R)-5,10-methylene-5,6,7,8-tetrahydrofolate + NADPH + H(+) = dTMP + (6S)-5,6,7,8-tetrahydrofolate + NADP(+) [RHEA:29043]
